Carbohydrate metabolism > starch metabolism > degradation > hydrolysis and phosphorolysis > amylase activities > alpha amylase
Olea europaea, MapMan bin assignment (PLAZA 5.0)

Identifier: 3.2.3.3.1.1
Parent bin: Carbohydrate metabolism > starch metabolism > degradation > hydrolysis and phosphorolysis > amylase activities

Genes assigned to this bin (5):
Oeu027610.1, Oeu040122.2, Oeu043561.1, Oeu060941.1, Oeu017170.1
